A KEGG organism pathway
Organism: Heterocephalus glaber (naked mole-rat) (Eukaryotes > Animals > Mammals > Rodents)
Projected from a reference pathway through KEGG orthologs, so not all of it need apply to this organism.

## Genes
- Ccr5 (101723738): C-C motif chemokine receptor 5 [K04180]
- Cxcr4 (101699254): C-X-C motif chemokine receptor 4 [K04189]
- Cd4 (101716842): CD4 molecule [K06454]
- Cd209 (101700634): CD209 antigen-like protein E [K06563]

This pathway is Virion - Human immunodeficiency virus - Heterocephalus glaber (naked mole-rat).
KEGG pathway hgl03260
Class: Genetic Information Processing > Information processing in viruses
